Glutathione biosynthesis in Vibrio mimicus

Class: Sulfur metabolism. Proteins placed by automatic annotation (unreviewed entries).

Sub-pathway: glutathione from L-cysteine and L-glutamate
Step 1 of 2: glutamate--cysteine ligase (EC 6.3.2.2). Genes: gshA (AL544_016095, A0A2J9V102)
  L-cysteine + L-glutamate + ATP = gamma-L-glutamyl-L-cysteine + ADP + phosphate + H(+) [RHEA:13285]
Step 2 of 2: glutathione synthase (EC 6.3.2.3). Genes: gshB (AL544_015665, A0A2J9V0S3)
  gamma-L-glutamyl-L-cysteine + glycine + ATP = glutathione + ADP + phosphate + H(+) [RHEA:13557]
